MapMan bin: Chromatin organisation > DNA methylation > RNA-directed DNA methylation (RdDM) pathway > non-canonical RdDM pathway
Species: Arabidopsis thaliana
Database: MapMan bin assignment (PLAZA 5.0)
Identifier: 12.5.1.15
Parent bin: Chromatin organisation > DNA methylation > RNA-directed DNA methylation (RdDM) pathway
Child terms with annotated genes: Chromatin organisation > DNA methylation > RNA-directed DNA methylation (RdDM) pathway > non-canonical RdDM pathway > protein factor (NERD) (2); Chromatin organisation > DNA methylation > RNA-directed DNA methylation (RdDM) pathway > non-canonical RdDM pathway > siRNA-binding factor (AGO2) (2)

Chromatin organisation > DNA methylation > RNA-directed DNA methylation (RdDM) pathway > non-canonical RdDM pathway > protein factor (NERD) (2):
- AT3G51120 (zinc finger CCCH domain-containing protein 44)
- NERD (GW repeat- and PHD finger-containing protein NERD)

Chromatin organisation > DNA methylation > RNA-directed DNA methylation (RdDM) pathway > non-canonical RdDM pathway > siRNA-binding factor (AGO2) (2):
- AGO3 (ARGONAUTE 3)
- AGO2 (Argonaute family protein)
